Aminosugar metabolism in Cohnella laeviribosi DSM 21336
Subsystem of AGORA2 Cohnella laeviribosi DSM 21336, a genome-scale metabolic model of Cohnella laeviribosi DSM 21336, version 2.01. It holds 14 reactions and 28 genes.

reaction | equation | compartment | EC | gene rule | PMID
AHEXASE3: Hexosaminidase | N,N-diacetylchitobiose + H2O <=> 2 N-acetyl-D-glucosamine | cytosol | 3.2.1.52 | F560_RS22605 or F560_RS0107760 or F560_RS0101135 | -
ACGAM2E: N-Acetylglucosamine 2-Epimerase | N-acetyl-D-glucosamine <=> N-acetyl-D-mannosamine | cytosol | 5.1.3.8 | F560_RS0105565 | -
ACNAMS: N-acetylneuraminate synthase | N-acetyl-D-mannosamine + H2O + Phosphoenolpyruvate => N-acetylneuraminate + phosphate | cytosol | 2.5.1.56, 4.1.3.19 | F560_RS0111430 or F560_RS0108580 | -
CMPSAS: CMP Sialic Acid Synthase | N-acetylneuraminate + CTP => CMP-N-acetyl-beta-neuraminate(2-) + Diphosphate | cytosol | 2.7.7.43 | F560_RS24625 | -
UAG2EMA: UDP-N-acetyl-D-glucosamine 2-epimerase (Hydrolysis) | H2O + UDP-N-acetyl-alpha-D-glucosamine(2-) <=> N-acetyl-D-mannosamine + H+ + UDP | cytosol | 3.2.1.183, 5.1.3.14, 5.1.3.7 | F560_RS0108585 or F560_RS0116395 or F560_RS0111425 | -
AMANAPEr: N-acetylmannosamine 6-phosphate epimerase | N-acetyl-D-mannosamine 6-phosphate(2-) <=> N-acetyl-D-glucosamine 6-phosphate(2-) | cytosol | 5.1.3.9 | F560_RS0112645 or F560_RS0105630 or F560_RS0105305 | -
AGDC: N-Acetylglucosamine-6-Phosphate Deacetylase | N-acetyl-D-glucosamine 6-phosphate(2-) + H2O => Acetate + D-Glucosamine 6-phosphate | cytosol | 3.5.1.25 | F560_RS0113410 or F560_RS0105620 | -
G6PDA: Glucosamine-6-Phosphate Deaminase | D-Glucosamine 6-phosphate + H2O => D-Fructose 6-phosphate + Ammonium | cytosol | 3.5.99.6 | F560_RS0105615 or F560_RS0113405 | -
GF6PTA: Glutamine-Fructose-6-Phosphate Transaminase | D-Fructose 6-phosphate + L-glutamine => D-Glucosamine 6-phosphate + L-glutamate | cytosol | 2.6.1.16 | F560_RS0117995 or F560_RS0120045 | -
UAGDP: UDP-N-Acetylglucosamine Diphosphorylase | N-Acetyl-D-glucosamine 1-phosphate + H+ + UTP => Diphosphate + UDP-N-acetyl-alpha-D-glucosamine(2-) | cytosol | 2.7.7.23 | F560_RS0112485 and F560_RS0112485 | -
UAG2E: UDP-N-acetylglucosamine 2-epimerase | UDP-N-acetyl-alpha-D-glucosamine(2-) <=> UDP-N-acetyl-D-mannosamine | cytosol | 5.1.3.14 | F560_RS0111425 or F560_RS0116395 or F560_RS0108585 | -
UACMAMAT: beta-1,4-N-acetylmannosaminyltransferase | UDP-N-acetyl-D-mannosamine + Undecaprenyl diphospho N-acetyl-glucosamine <=> N-Acetyl-beta-D-mannosaminyl-1,4-N-acetyl-D- glucosaminyldiphosphoundecaprenol + H+ + UDP | cytosol | 2.4.1.187 | F560_RS0117820 | -
UAG4E: UDP-N-Acetylglucosamine 4-Epimerase | UDP-N-acetyl-alpha-D-glucosamine(2-) <=> UDP-N-acetyl-D-galactosamine(2-) | cytosol | 5.1.3.7 | F560_RS0108765 or F560_RS0113265 or F560_RS0108595 or F560_RS0108860 | -
UAGCVT_r: UDP-N-acetylglucosamine 1-carboxyvinyltransferase (EC 2.5.1.7) | Phosphoenolpyruvate + UDP-N-acetyl-alpha-D-glucosamine(2-) <=> phosphate + UDP-N-acetyl-3-O-(1-carboxyvinyl)-D-glucosamine | cytosol | 2.5.1.7 | F560_RS0107915 or F560_RS0116270 or F560_RS0119785 | -